Oxidative Phosphorylation in Geobacter metallireducens GS 15
Subsystem of EMBL GEMs Geobacter metallireducens GS 15, a genome-scale metabolic model of Geobacter metallireducens GS 15. It holds 10 reactions and 50 genes.
The model file names no subsystems; reactions are grouped by the subsystem or pathway that their identifiers have in BiGG, VMH, KEGG or MetaCyc, so a group may be only a fragment of its pathway.

1. Formate dehydrogenase (quinone-8: 2 protons) (FDH2), EC 1.2.2.1
   Formate [cytosol] + 3 H+ [cytosol] + Ubiquinone-8 [cytosol] -> CO2 [cytosol] + Ubiquinol-8 [cytosol] + 2 H+ [extracellular space]
   Genes: WP_011365982.1

2. NADH dehydrogenase (ubiquinone-8 ) (NADH5)
   H+ + Nicotinamide adenine dinucleotide - reduced + Ubiquinone-8 -> Nicotinamide adenine dinucleotide + Ubiquinol-8  (cytosol)
   Genes: WP_004513601.1

3. Thioredoxin reductase (NADPH) (TRDR), EC 1.8.1.9
   H+ + Nicotinamide adenine dinucleotide phosphate - reduced + Oxidized thioredoxin -> Nicotinamide adenine dinucleotide phosphate + Reduced thioredoxin  (cytosol)
   Genes: WP_004511807.1 or WP_004511809.1 or WP_004512213.1 or WP_004512668.1 or WP_004513629.1 or WP_011365629.1

4. Cytochrome oxidase bd (menaquinol-8: 2 protons) (periplasm) (CYTBD2pp)
   2 H+ [cytosol] + Menaquinol 8 [cytosol] + 0.5 O2 [cytosol] -> H2O [cytosol] + Menaquinone 8 [cytosol] + 2 H+ [periplasm]
   Genes: WP_004511827.1 and WP_004511828.1 and WP_004511913.1 and WP_004511914.1

5. NADH dehydrogenase (menaquinone-8 & 0 protons) (NADH10)
   H+ + Menaquinone 8 + Nicotinamide adenine dinucleotide - reduced -> Menaquinol 8 + Nicotinamide adenine dinucleotide  (cytosol)
   Genes: WP_004513516.1 or WP_004513601.1

6. Nitrate reductase (Menaquinol-8) (periplasm) (NO3R2pp)
   2 H+ [cytosol] + Menaquinol 8 [cytosol] + Nitrate [cytosol] -> H2O [cytosol] + Menaquinone 8 [cytosol] + Nitrite [cytosol] + 2 H+ [periplasm]
   Genes: (WP_004512300.1 and WP_004512302.1 and WP_004512303.1 and WP_004512304.1 and WP_011365654.1) or (WP_004512303.1 and WP_004513190.1 and WP_004513191.1 and WP_004513192.1 and WP_011365763.1)

7. NADH dehydrogenase (menaquinone-8 & 3 protons) (periplasm) (NADH17pp), EC 1.6.5.3
   4 H+ [cytosol] + Menaquinone 8 [cytosol] + Nicotinamide adenine dinucleotide - reduced [cytosol] -> Menaquinol 8 [cytosol] + Nicotinamide adenine dinucleotide [cytosol] + 3 H+ [periplasm]
   Genes: (WP_004512739.1 and WP_004512740.1 and WP_004512741.1 and WP_004512744.1 and WP_004512746.1 and WP_004512748.1 and WP_004512752.1 and WP_004512754.1 and WP_004512755.1 and WP_004512759.1 and WP_004512760.1 and WP_011365630.1) or (WP_004512568.1 and WP_004512569.1 and WP_004512570.1 and WP_004512571.1 and WP_004512572.1 and WP_004512573.1 and WP_004512574.1 and WP_004512575.1 and WP_004512576.1 and WP_004512577.1 and WP_004512578.1 and WP_004512579.1 and WP_004512580.1 and WP_004512581.1)

8. NADPH Quinone Reductase (Menaquinone-8) (NADPHQR3)
   H+ + Menaquinone 8 + Nicotinamide adenine dinucleotide phosphate - reduced -> Menaquinol 8 + Nicotinamide adenine dinucleotide phosphate  (cytosol)
   Genes: WP_004513516.1 or (WP_004514336.1 and WP_004514337.1)

9. NADH dehydrogenase (demethylmenaquinone-8 & 0 protons) (NADH9)
   2-Demethylmenaquinone 8 + H+ + Nicotinamide adenine dinucleotide - reduced -> 2-Demethylmenaquinol 8 + Nicotinamide adenine dinucleotide  (cytosol)
   Genes: WP_004513601.1

10. Trimethylamine N-oxide reductase (demethylmenaquinol 8) (TMAOR2e)
   2-Demethylmenaquinol 8 [cytosol] + H+ [extracellular space] + Trimethylamine N-oxide [extracellular space] -> 2-Demethylmenaquinone 8 [cytosol] + H2O [extracellular space] + Trimethylamine [extracellular space]

Genes: WP_004511827.1, WP_004511828.1, WP_004511913.1, WP_004511914.1, WP_011365982.1, WP_004513516.1, WP_004513601.1, WP_004512739.1, WP_004512740.1, WP_004512741.1, WP_004512744.1, WP_004512746.1, WP_004512748.1, WP_004512752.1, WP_004512754.1, WP_004512755.1, WP_004512759.1, WP_004512760.1, WP_011365630.1, WP_004512568.1, WP_004512569.1, WP_004512570.1, WP_004512571.1, WP_004512572.1, WP_004512573.1, WP_004512574.1, WP_004512575.1, WP_004512576.1, WP_004512577.1, WP_004512578.1, WP_004512579.1, WP_004512580.1, WP_004512581.1, WP_004514336.1, WP_004514337.1, WP_004512300.1, WP_004512302.1, WP_004512303.1, WP_004512304.1, WP_011365654.1, WP_004513190.1, WP_004513191.1, WP_004513192.1, WP_011365763.1, WP_004511807.1, WP_004511809.1, WP_004512213.1, WP_004512668.1, WP_004513629.1, WP_011365629.1